Organism: Homo sapiens
Evidence: text mining, prediction, high-throughput screens or automatic expansion of pathway diagrams; not curated as such by hand

Text-mined or predicted regulation:
Transcription factors without a cited paper, each regulates transcription of [this gene product]: CTCF, ESR1, ETS1, FOS, FOXA1, GATA2, GATA3, MITF, SPI1 [PAZAR, DoRothEA confidence D]

Target: ARHGEF9
Identifier: O43307
Protein name: Rho guanine nucleotide exchange factor 9